EMBL GEMs Euryhalocaulis caribicus JL2009: Tyrosine metabolism
Organism: Euryhalocaulis caribicus JL2009
5 reactions and 4 genes.
The model file names no subsystems; reactions are grouped by the subsystem or pathway that their identifiers have in BiGG, VMH, KEGG or MetaCyc, so a group may be only a fragment of its pathway.

reaction | equation | compartment | EC | gene rule | PMID
4 Hydroxyphenylpyruvateoxygen oxidoreductase | 3-(4-Hydroxyphenyl)pyruvate + O2 → CO2 + Homogentisate | cytosol | 1.13.11.27 | WP_022696549.1 | -
Homogentisateoxygen 1 2 oxidoreductase  decyclizing | O2 + Homogentisate → H+ + 4 Maleylacetoacetate | cytosol | 1.13.11.5 | WP_022699232.1 | -
Maleylacetoacetate isomerase | 4 Maleylacetoacetate → 4 Fumarylacetoacetate | cytosol | 5.2.1.2 | WP_027068167.1 | -
Fumarylacetoacetase | H2O + 4 Fumarylacetoacetate → Acetoacetate + Fumarate + H+ | cytosol | 3.7.1.2 | - | -
2-hydroxyhepta-2,4-diene-1,7-dioate isomerase | 2-Hydroxyhepta-2-4-dienedioate ⇌ 2-Oxohept-3-ene-1,7-dioate | cytosol | - | WP_022699235.1 | -